Ligand: CD55
Organism: Equus caballus

Receptors in cell-cell communication lists:
ADGRE5: listed by ConnectomeDB2025; inferred from the human pair; PMID 12417446, 9064337